Gluconeogenesis in Azoarcus indigens

Class: Carbohydrate biosynthesis. Proteins placed by automatic annotation (unreviewed entries).

Member: phosphoenolpyruvate carboxykinase (GTP) (EC 4.1.1.32). Genes: pckG (C7389_10633, A0A4R6E3H4)
  oxaloacetate + GTP = phosphoenolpyruvate + GDP + CO2 [RHEA:10388]
Member: pyruvate, water dikinase (EC 2.7.9.2). Genes: C7389_101137 (A0A4R6EGW4)
  pyruvate + ATP + H2O = phosphoenolpyruvate + AMP + phosphate + 2 H(+) [RHEA:11364]
Member: glucose-6-phosphate isomerase (EC 5.3.1.9). Genes: pgi (C7389_102168, A0A4V3BNZ4)
  alpha-D-glucose 6-phosphate = beta-D-fructose 6-phosphate [RHEA:11816]
Member: triose-phosphate isomerase (EC 5.3.1.1). Genes: tpiA (C7389_101423, A0A4R6EFI4)
  D-glyceraldehyde 3-phosphate = dihydroxyacetone phosphate [RHEA:18585]
